Pathway: Aminoacyl-tRNA biosynthesis - Olsenella uli
KEGG pathway ols00970
Organism: Olsenella uli (Prokaryotes > Bacteria > Actinomycetota > Olsenella)
The steps and any description are KEGG's general ones. This genome's genes are matched to them by orthology.
Class: Genetic Information Processing > Translation

Reactions:
  L-Tyrosine => L-Tyrosyl-tRNA(Tyr). ATP + L-Tyrosine + tRNA(Tyr) <=> AMP + Diphosphate + L-Tyrosyl-tRNA(Tyr) (R02918, EC 6.1.1.1). Catalysed by tyrosyl-tRNA synthetase: Olsu_0605.
  L-Alanine => L-Alanyl-tRNA. ATP + L-Alanine + tRNA(Ala) <=> AMP + Diphosphate + L-Alanyl-tRNA (R03038, EC 6.1.1.7). Catalysed by alanyl-tRNA synthetase: Olsu_1127.
  L-Arginine => L-Arginyl-tRNA(Arg). ATP + L-Arginine + tRNA(Arg) <=> AMP + Diphosphate + L-Arginyl-tRNA(Arg) (R03646, EC 6.1.1.19). Catalysed by arginyl-tRNA synthetase: Olsu_0749.
  L-Asparagine => L-Asparaginyl-tRNA(Asn). ATP + L-Asparagine + tRNA(Asn) <=> AMP + Diphosphate + L-Asparaginyl-tRNA(Asn) (R03648, EC 6.1.1.22). Catalysed by asparaginyl-tRNA synthetase: Olsu_0392.
  L-Asparaginyl-tRNA(Asn) => L-Aspartyl-tRNA(Asn). L-Asparaginyl-tRNA(Asn) + L-Glutamate + Orthophosphate + ADP <=> L-Aspartyl-tRNA(Asn) + L-Glutamine + ATP + H2O (R04212, EC 6.3.5.6). Catalysed by aspartyl-tRNA(Asn)/glutamyl-tRNA(Gln) amidotransferase subunit A: Olsu_0693; aspartyl-tRNA(Asn)/glutamyl-tRNA(Gln) amidotransferase subunit B: Olsu_0694; aspartyl-tRNA(Asn)/glutamyl-tRNA(Gln) amidotransferase subunit C: Olsu_0692.
  L-Cysteine => L-Cysteinyl-tRNA(Cys). ATP + L-Cysteine + tRNA(Cys) <=> AMP + Diphosphate + L-Cysteinyl-tRNA(Cys) (R03650, EC 6.1.1.16). Catalysed by cysteinyl-tRNA synthetase: Olsu_1632.
  Glutaminyl-tRNA => L-Glutamyl-tRNA(Gln). Glutaminyl-tRNA + L-Glutamate + Orthophosphate + ADP <=> L-Glutamyl-tRNA(Gln) + L-Glutamine + ATP + H2O (R03905, EC 6.3.5.7). Catalysed by aspartyl-tRNA(Asn)/glutamyl-tRNA(Gln) amidotransferase subunit A: Olsu_0693; aspartyl-tRNA(Asn)/glutamyl-tRNA(Gln) amidotransferase subunit B: Olsu_0694; aspartyl-tRNA(Asn)/glutamyl-tRNA(Gln) amidotransferase subunit C: Olsu_0692.
  Glycine => Glycyl-tRNA(Gly). ATP + Glycine + tRNA(Gly) <=> AMP + Diphosphate + Glycyl-tRNA(Gly) (R03654, EC 6.1.1.14). Catalysed by glycyl-tRNA synthetase alpha chain: Olsu_0880; glycyl-tRNA synthetase beta chain: Olsu_0881.
  L-Histidine => L-Histidyl-tRNA(His). ATP + L-Histidine + tRNA(His) <=> AMP + Diphosphate + L-Histidyl-tRNA(His) (R03655, EC 6.1.1.21). Catalysed by histidyl-tRNA synthetase: Olsu_1380.
  L-Isoleucine => L-Isoleucyl-tRNA(Ile). ATP + L-Isoleucine + tRNA(Ile) <=> AMP + Diphosphate + L-Isoleucyl-tRNA(Ile) (R03656, EC 6.1.1.5). Catalysed by isoleucyl-tRNA synthetase: Olsu_1041.
  L-Leucine => L-Leucyl-tRNA. ATP + L-Leucine + tRNA(Leu) <=> AMP + Diphosphate + L-Leucyl-tRNA (R03657, EC 6.1.1.4). Catalysed by leucyl-tRNA synthetase: Olsu_1022.
  L-Lysine => L-Lysyl-tRNA. ATP + L-Lysine + tRNA(Lys) <=> AMP + Diphosphate + L-Lysyl-tRNA (R03658, EC 6.1.1.6). Catalysed by lysyl-tRNA synthetase, class II: Olsu_1638.
  L-Methionine => L-Methionyl-tRNA. ATP + L-Methionine + tRNA(Met) <=> AMP + Diphosphate + L-Methionyl-tRNA (R03659, EC 6.1.1.10). Catalysed by methionyl-tRNA synthetase: Olsu_0727, Olsu_1438.
  L-Methionyl-tRNA + 10-Formyltetrahydrofolate <=> Tetrahydrofolate + N-Formylmethionyl-tRNA (R03940, EC 2.1.2.9). Catalysed by methionyl-tRNA formyltransferase: Olsu_1071.
  L-Phenylalanine => L-Phenylalanyl-tRNA(Phe). ATP + L-Phenylalanine + tRNA(Phe) <=> AMP + Diphosphate + L-Phenylalanyl-tRNA(Phe) (R03660, EC 6.1.1.20). Catalysed by phenylalanyl-tRNA synthetase alpha chain: Olsu_0544; phenylalanyl-tRNA synthetase beta chain: Olsu_0545.
  L-Proline => L-Prolyl-tRNA(Pro). ATP + L-Proline + tRNA(Pro) <=> AMP + Diphosphate + L-Prolyl-tRNA(Pro) (R03661, EC 6.1.1.15). Catalysed by prolyl-tRNA synthetase: Olsu_0904.
  L-Serine => L-Seryl-tRNA(Ser). ATP + L-Serine + tRNA(Ser) <=> AMP + Diphosphate + L-Seryl-tRNA(Ser) (R03662, EC 6.1.1.11). Catalysed by seryl-tRNA synthetase: Olsu_1751.
  L-Threonine => L-Threonyl-tRNA(Thr). ATP + L-Threonine + tRNA(Thr) <=> AMP + Diphosphate + L-Threonyl-tRNA(Thr) (R03663, EC 6.1.1.3). Catalysed by threonyl-tRNA synthetase: Ser-tRNA(Thr) hydrolase (Olsu_0800).
  L-Tryptophan => L-Tryptophanyl-tRNA(Trp). ATP + L-Tryptophan + tRNA(Trp) <=> AMP + Diphosphate + L-Tryptophanyl-tRNA(Trp) (R03664, EC 6.1.1.2). Catalysed by tryptophanyl-tRNA synthetase: Olsu_0841.
  L-Valine => L-Valyl-tRNA(Val). ATP + L-Valine + tRNA(Val) <=> AMP + Diphosphate + L-Valyl-tRNA(Val) (R03665, EC 6.1.1.9). Catalysed by valyl-tRNA synthetase: Olsu_0788.
  L-Aspartate => L-Aspartyl-tRNA(Asp). tRNA(Asp) + L-Aspartate + ATP <=> L-Aspartyl-tRNA(Asp) + Diphosphate + AMP (R05577, EC 6.1.1.12). Catalysed by aspartyl-tRNA synthetase: Olsu_1370.
  L-Glutamate => L-Glutamyl-tRNA(Glu). tRNA(Glu) + L-Glutamate + ATP <=> L-Glutamyl-tRNA(Glu) + Diphosphate + AMP (R05578, EC 6.1.1.17). Catalysed by glutamyl-tRNA synthetase: Olsu_1078, Olsu_1749.
  L-Serine => L-Seryl-tRNA(Sec). ATP + L-Serine + tRNA(Sec) <=> AMP + Diphosphate + L-Seryl-tRNA(Sec) (R08218, EC 6.1.1.11). Catalysed by seryl-tRNA synthetase: Olsu_1751.

Other genes on the map:
  Olsu_R0024: tRNA-Ala [K14218]
  Olsu_R0014: tRNA-Ala [K14218]
  Olsu_R0055: tRNA-Ala [K14218]
  Olsu_R0018: tRNA-Arg [K14219]
  Olsu_R0054: tRNA-Arg [K14219]
  Olsu_R0022: tRNA-Arg [K14219]
  Olsu_R0051: tRNA-Arg [K14219]
  Olsu_R0052: tRNA-Arg [K14219]
  Olsu_R0027: tRNA-Asn [K14220]
  Olsu_R0047: tRNA-Asp [K14221]
  Olsu_R0048: tRNA-Asp [K14221]
  Olsu_R0033: tRNA-Cys [K14222]
  Olsu_R0028: tRNA-Gln [K14223]
  Olsu_R0037: tRNA-Gln [K14223]
  Olsu_R0029: tRNA-Glu [K14224]
  Olsu_R0030: tRNA-Glu [K14224]
  Olsu_R0045: tRNA-Glu [K14224]
  Olsu_R0034: tRNA-Gly [K14225]
  Olsu_R0001: tRNA-Gly [K14225]
  Olsu_R0019: tRNA-Gly [K14225]
  Olsu_R0015: tRNA-His [K14226]
  Olsu_R0056: tRNA-Ile [K14227]
  Olsu_R0012: tRNA-Leu [K14228]
  Olsu_R0053: tRNA-Leu [K14228]
  Olsu_R0021: tRNA-Leu [K14228]
  Olsu_R0035: tRNA-Leu [K14228]
  Olsu_R0046: tRNA-Leu [K14228]
  Olsu_R0016: tRNA-Lys [K14229]
  Olsu_R0017: tRNA-Lys [K14229]
  Olsu_R0002: tRNA-Lys [K14229]
  Olsu_R0023: tRNA-Met [K14230]
  Olsu_R0010: tRNA-Met [K14230]
  Olsu_R0039: tRNA-Met [K14230]
  Olsu_R0011: tRNA-Phe [K14231]
  Olsu_R0026: tRNA-Pro [K14232]
  Olsu_R0020: tRNA-Pro [K14232]
  Olsu_R0043: tRNA-Pro [K14232]
  Olsu_R0005: tRNA-Ser [K14233]
  Olsu_R0003: tRNA-Ser [K14233]
  Olsu_R0050: tRNA-Ser [K14233]
  Olsu_R0004: tRNA-Ser [K14233]
  Olsu_R0040: tRNA-Thr [K14234]
  Olsu_R0042: tRNA-Thr [K14234]
  Olsu_R0036: tRNA-Thr [K14234]
  Olsu_R0038: tRNA-Trp [K14235]
  Olsu_R0041: tRNA-Tyr [K14236]
  Olsu_R0032: tRNA-Val [K14237]
  Olsu_R0025: tRNA-Val [K14237]
  Olsu_R0044: tRNA-Val [K14237]
